Alanine, aspartate and glutamate metabolism - Leptothrix cholodnii
KEGG pathway lch00250
Organism: Leptothrix cholodnii (Prokaryotes > Bacteria > Betaproteobacteria > Leptothrix)
Derived from the reference map by orthology, which does not show that the pathway is active here.
Class: Metabolism > Amino acid metabolism

GABA (gamma-Aminobutyrate) shunt (module M00027, partly present)
(1) L-Glutamate => 4-Aminobutanoate. Reaction R00261. No gene is listed for this step.
(2) 4-Aminobutanoate <=> Succinate semialdehyde. 4-Aminobutanoate + 2-Oxoglutarate <=> Succinate semialdehyde + L-Glutamate (R01648, EC 2.6.1.19). Catalysed by 4-aminobutyrate aminotransferase / (S)-3-amino-2-methylpropionate transaminase / 5-aminovalerate transaminase: Lcho_2002.
(3) Succinate semialdehyde => Succinate. Succinate semialdehyde + NAD+ + H2O <=> Succinate + NADH + H+ (R00713, EC 1.2.1.16). Catalysed by succinate-semialdehyde dehydrogenase / glutarate-semialdehyde dehydrogenase: Lcho_0856, Lcho_2003. Alternatively: Succinate semialdehyde + NADP+ + H2O <=> Succinate + NADPH + H+ (R00714, EC 1.2.1.16, 1.2.1.79). Catalysed by succinate-semialdehyde dehydrogenase / glutarate-semialdehyde dehydrogenase: Lcho_0856, Lcho_2003.

Further reactions
  L-Glutamate <=> Ammonia + 2-Oxoglutarate. L-Glutamate + NAD+ + H2O <=> 2-Oxoglutarate + Ammonia + NADH + H+ (R00243, EC 1.4.1.2, 1.4.1.3). Catalysed by glutamate dehydrogenase (NAD(P)+): Lcho_1626; glutamate dehydrogenase: Lcho_2684.
  L-Glutamate <=> Ammonia + 2-Oxoglutarate. L-Glutamate + NADP+ + H2O <=> 2-Oxoglutarate + Ammonia + NADPH + H+ (R00248, EC 1.4.1.13, 1.4.1.3). Catalysed by glutamate dehydrogenase (NAD(P)+): Lcho_1626; glutamate synthase (NADPH) large chain: Lcho_3396; glutamate synthase (NADPH) small chain: Lcho_3395.
  L-Glutamine + 2-Oxoglutarate => L-Glutamate. 2 L-Glutamate + NADP+ <=> L-Glutamine + 2-Oxoglutarate + NADPH + H+ (R00114, EC 1.4.1.13). Catalysed by glutamate synthase (NADPH) large chain: Lcho_3396; glutamate synthase (NADPH) small chain: Lcho_3395.
  L-Glutamate => L-Glutamine. ATP + L-Glutamate + Ammonia <=> ADP + Orthophosphate + L-Glutamine (R00253, EC 6.3.1.2). Catalysed by glutamine synthetase: Lcho_0166, Lcho_1739, Lcho_3581.
  L-Glutamine => Ammonia + L-Glutamate. L-Glutamine + H2O <=> L-Glutamate + Ammonia (R00256, EC 3.5.1.38, 6.3.5.5). Catalysed by carbamoyl-phosphate synthase large subunit: Lcho_2822; carbamoyl-phosphate synthase small subunit: Lcho_2823; glutamin-(asparagin-)ase: Lcho_2689.
  L-Glutamine => Carbamoyl phosphate. 2 ATP + L-Glutamine + HCO3- + H2O <=> 2 ADP + Orthophosphate + L-Glutamate + Carbamoyl phosphate (R00575, EC 6.3.5.5). Catalysed by carbamoyl-phosphate synthase large subunit: Lcho_2822; carbamoyl-phosphate synthase small subunit: Lcho_2823.
  L-Glutamine => D-Glucosamine 6-phosphate. L-Glutamine + D-Fructose 6-phosphate <=> L-Glutamate + D-Glucosamine 6-phosphate (R00768, EC 2.6.1.16). Catalysed by glutamine---fructose-6-phosphate transaminase (isomerizing): Lcho_0095.
  L-Glutamine => 5-Phosphoribosylamine. 5-Phosphoribosylamine + Diphosphate + L-Glutamate <=> L-Glutamine + 5-Phospho-alpha-D-ribose 1-diphosphate + H2O (R01072, EC 2.4.2.14). Catalysed by amidophosphoribosyltransferase: Lcho_1688.
  (S)-1-Pyrroline-5-carboxylate <=> L-Glutamate. (S)-1-Pyrroline-5-carboxylate + NAD+ + 2 H2O <=> L-Glutamate + NADH + H+ (R00707, EC 1.2.1.88). Catalysed by RHH-type transcriptional regulator, proline utilization regulon repressor / proline dehydrogenase / delta 1-pyrroline-5-carboxylate dehydrogenase: Lcho_1628.
  (S)-1-Pyrroline-5-carboxylate <=> L-Glutamate. (S)-1-Pyrroline-5-carboxylate + NADP+ + 2 H2O <=> L-Glutamate + NADPH + H+ (R00708, EC 1.2.1.88). Catalysed by RHH-type transcriptional regulator, proline utilization regulon repressor / proline dehydrogenase / delta 1-pyrroline-5-carboxylate dehydrogenase: Lcho_1628.
  L-Alanine <=> Pyruvate. L-Alanine + 2-Oxoglutarate <=> Pyruvate + L-Glutamate (R00258, EC 2.6.1.2). Catalysed by alanine-synthesizing transaminase: Lcho_2026.
  L-Aspartate => Oxaloacetate. L-Aspartate + H2O + Oxygen <=> Oxaloacetate + Ammonia + Hydrogen peroxide (R00357, EC 1.4.3.16). Catalysed by L-aspartate oxidase: Lcho_2017.
  L-Asparagine => L-Aspartate. L-Asparagine + H2O <=> L-Aspartate + Ammonia (R00485, EC 3.5.1.1, 3.5.1.38). Catalysed by L-asparaginase: Lcho_2081; glutamin-(asparagin-)ase: Lcho_2689.
  L-Aspartate <=> L-Asparagine. ATP + L-Aspartate + L-Glutamine + H2O <=> AMP + Diphosphate + L-Asparagine + L-Glutamate (R00578, EC 6.3.5.4). Catalysed by asparagine synthase (glutamine-hydrolysing): Lcho_1389.
  L-Aspartate => N6-(1,2-Dicarboxyethyl)-AMP. GTP + IMP + L-Aspartate <=> GDP + Orthophosphate + N6-(1,2-Dicarboxyethyl)-AMP (R01135, EC 6.3.4.4). Catalysed by adenylosuccinate synthase: Lcho_2857.
  N6-(1,2-Dicarboxyethyl)-AMP => Fumarate. N6-(1,2-Dicarboxyethyl)-AMP <=> Fumarate + AMP (R01083, EC 4.3.2.2). Catalysed by adenylosuccinate lyase: Lcho_4111.
  L-Aspartate => N-Carbamoyl-L-aspartate. Carbamoyl phosphate + L-Aspartate <=> Orthophosphate + N-Carbamoyl-L-aspartate (R01397, EC 2.1.3.2). Catalysed by aspartate carbamoyltransferase catalytic subunit: Lcho_3959.
  L-Aspartate => N-(L-Arginino)succinate. ATP + L-Citrulline + L-Aspartate <=> AMP + Diphosphate + N-(L-Arginino)succinate (R01954, EC 6.3.4.5). Catalysed by argininosuccinate synthase: Lcho_0912.
  N-(L-Arginino)succinate => Fumarate. N-(L-Arginino)succinate <=> Fumarate + L-Arginine (R01086, EC 4.3.2.1). Catalysed by argininosuccinate lyase: Lcho_3091.
